Organism: Drosophila melanogaster

Inferred computationally, by protein orthology, from the curated human pathway; names of forms and residue numbers follow that pathway's proteins.

Steps (the source gives no order):

1. EPHX1 hydrates BaP4,5O to BaP4,5-DHD
Inputs: H2O + BaP4,5O
Outputs: BaP4,5-DHD
Location: cytosol
Catalyst: Homologues of EPHX1 [endoplasmic reticulum membrane], cis-stilbene-oxide hydrolase activity (EC 3.3.2.9)
Where:
  BaP4,5O = Benzo[a]pyrene-4,5-oxide
  BaP4,5-DHD = Benzo[a]pyrene-cis-4,5-dihydrodiol
  Homologues of EPHX1 = any of Jheh1, Jheh3, Jheh2
PMID: 15535985, 11154734

2. CES3 hydrolyses CHEST to CHOL and LCFA(-)
Inputs: H2O [cytosol] + CHEST [lipid droplet]
Outputs: CHOL [transport vesicle membrane] + LCFA(-) [cytosol]
Catalyst: Homologues of CES3 [cytosol], carboxylic ester hydrolase activity (EC 3.1.1.1)
Where:
  CHEST = cholesteryl ester
  CHOL = cholesterol
  LCFA(-) = long-chain fatty acid anion
  Homologues of CES3 = any of CES3 (CG10175), Jhedup(27-571), Jhe(27-571), Nrt(27-571), CES3 (CG4382), clt(27-571), CES3 (CG6414), CES3 (CG4757)
PMID: 22700792, 20422440

3. ALD3A1 oxidises 4HPCP to CXPA
Inputs: H2O + NADP+ + 4HPCP
Outputs: NADPH + CXPA + H+
Location: cytosol
Catalyst: Aldh-III(2-453), aldehyde dehydrogenase [NAD(P)+] activity (EC 1.2.1.5)
Activators (+): AHR:TCDD:ARNT [nucleoplasm]
Negative regulators: AHRR:ARNT [nucleoplasm]
Where:
  4HPCP = 4-hydroperoxycyclophosphamide
  CXPA = Carboxyphosphamide
  AHR:TCDD:ARNT = complex of tgo(2-789), AHR:TCDD
  AHR:TCDD = complex of ss(11-848), TCDD
  TCDD = 2,3,7,8-tetrachlorodibenzodioxine
  AHRR:ARNT = complex of ss(1-701), tgo(2-789)
PMID: 16614850, 24677340

4. CES1 trimer.CES2 hydrolyse COCN to BEG
Inputs: COCN + H2O
Outputs: MeOH + H+ + BEG
Location: endoplasmic reticulum lumen
Catalyst: CES1 trimer, CES2, carboxylic ester hydrolase activity (EC 3.1.1.1)
Where:
  COCN = cocaine
  MeOH = methanol
  BEG = ecgonine benzoate
  CES1 trimer, CES2 = any of CES1 trimer, Homologues of CES2
  CES1 trimer = complex of 3 Homologues of CES1
  Homologues of CES1 = any of CES1 (CG10175), Jhedup(18-567), Jhe(18-567), Nrt(18-567), CES1 (CG4382), clt(18-567), CES1 (CG6414), CES1 (CG4757)
  Homologues of CES2 = any of CES2 (CG10175), Jhedup(27-559), Jhe(27-559), Nrt(27-559), CES2 (CG4382), clt(27-559), CES2 (CG6414), CES2 (CG4757)
PMID: 9169443, 7980644, 12725862

5. BPHL hydrolyses VACV to ACV
Inputs: H2O + VACV
Outputs: ACV + L-Val
Location: cytosol
Catalyst: BPHL (CG5377) [mitochondrial outer membrane], alpha-amino-acid esterase activity (EC 3.1.1.43)
Where:
  VACV = valacyclovir
  ACV = acyclovir
  L-Val = L-valine zwitterion
PMID: 12732646, 18256025

6. MARC1,MARC2 reduce N-hydroxylated compounds
Inputs: NOHA + NADH + H+
Outputs: L-Arg + NAD + H2O
Location: cytosol
Catalyst: MARC1:Mo-MPT:MARC2:Mo-MPT:CYB5B:CYB5R3 [mitochondrial outer membrane], oxidoreductase activity (EC 1)
Where:
  NOHA = N(omega)-hydroxyarginine
  L-Arg = L-argininium(1+)
  MARC1:Mo-MPT:MARC2:Mo-MPT:CYB5B:CYB5R3 = complex of MARC2:Mo-MPT, CYB5B (CG5157), MyrG-CYB5R3(2-301) (CG5946), MARC1:Mo-MPT
  MARC2:Mo-MPT = complex of Marc(36-335), Mo-MPT
  Mo-MPT = Mo-molybdopterin cofactor
  MyrG-CYB5R3(2-301) (CG5946): with N-myristoylglycine at 2
  MARC1:Mo-MPT = complex of Marc(2-337), Mo-MPT
PMID: 25425164, 25144769, 24423752, 19053771

Genes (sub-pathways included) (58): AcCoAS, Aldh, Aldh-III, CG10175, CG10561, CG31075, CG4382, CG4757, CG5157, CG5377, CG5653, CG5946, CG6034, CG6414, CG7460, CG7737, CG8032, Cyp18a1, Cyp311a1, Cyp312a1, Cyp316a1, Cyp4aa1, Cyp4ac1, Cyp4ac2, Cyp4ac3, Cyp4ad1, Cyp4ae1, Cyp4c3, Cyp4d1, Cyp4d14, Cyp4d2, Cyp4d20, Cyp4d21, Cyp4d8, Cyp4e1, Cyp4e2, Cyp4e3, Cyp4g1, Cyp4g15, Cyp4p1, Cyp4p2, Cyp4p3, Cyp4s3, Fdh, Hsp83, Jhe, Jhedup, Jheh1, Jheh2, Jheh3, Marc, Nrt, clt, p23, phtm, sad, ss, tgo

Name of the pathway: Phase I - Functionalization of compounds
Reactome R-DME-211945; GO: xenobiotic metabolic process (GO:0006805)

Part of: Biological oxidations
Child pathways:
- Ethanol oxidation
- Aryl hydrocarbon receptor signalling
- Amine Oxidase reactions
- Cytochrome P450 - arranged by substrate type

PMID: 12369887, 17125408, 16584116